Ribosome 50S subunit in Lawsonella clevelandensis X1698

Genome GCF_001281505.1 (Actinomycetota); 32 of 33 orthologous groups present.

- RplA, Ribosomal protein L1 (COG0081): AL705_RS03130 (WP_053961769.1, 238 aa)
- RplB, Ribosomal protein L2 (COG0090): AL705_RS03020 (WP_053961749.1, 278 aa)
- RplC, Ribosomal protein L3 (COG0087): AL705_RS03035 (WP_053961752.1, 219 aa)
- RplD, Ribosomal protein L4 (COG0088): AL705_RS03030 (WP_053961751.1, 215 aa)
- RplE, Ribosomal protein L5 (COG0094): AL705_RS02965 (WP_053961739.1, 187 aa)
- RplF, Ribosomal protein L6P/L9E (COG0097): AL705_RS02955 (WP_053961737.1, 179 aa)
- RplI, Ribosomal protein L9 (COG0359): AL705_RS05160 (WP_053962105.1, 150 aa)
- RplJ, Ribosomal protein L10 (COG0244): AL705_RS03125 (WP_053961768.1, 172 aa)
- RplK, Ribosomal protein L11 (COG0080): AL705_RS03135 (WP_053961770.1, 144 aa)
- RplL, Ribosomal protein L7/L12 (COG0222): AL705_RS03120 (WP_053961767.1, 128 aa)
- RplM, Ribosomal protein L13 (COG0102): AL705_RS02690 (WP_053961693.1, 147 aa)
- RplN, Ribosomal protein L14 (COG0093): AL705_RS02975 (WP_053961741.1, 122 aa)
- RplO, Ribosomal protein L15 (COG0200): AL705_RS02935 (WP_053961733.1, 148 aa)
- RplP, Ribosomal protein L16/L10AE (COG0197): AL705_RS03000 (WP_053961746.1, 138 aa)
- RplQ, Ribosomal protein L17 (COG0203): AL705_RS02890 (WP_053961725.1, 235 aa)
- RplR, Ribosomal protein L18 (COG0256): AL705_RS02950 (WP_053961736.1, 130 aa)
- RplS, Ribosomal protein L19 (COG0335): AL705_RS01215 (WP_053961459.1, 113 aa)
- RplT, Ribosomal protein L20 (COG0292): AL705_RS08045 (WP_053962573.1, 127 aa)
- RplU, Ribosomal protein L21 (COG0261): AL705_RS07090 (WP_053962416.1, 98 aa)
- RplV, Ribosomal protein L22 (COG0091): AL705_RS03010 (WP_053962666.1, 128 aa)
- RplW, Ribosomal protein L23 (COG0089): AL705_RS03025 (WP_053961750.1, 101 aa)
- RplX, Ribosomal protein L24 (COG0198): AL705_RS02970 (WP_053961740.1, 104 aa)
- RplY, Ribosomal protein L25 (general stress protein Ctc) (COG1825): AL705_RS02060 (WP_053961596.1, 200 aa)
- RpmA, Ribosomal protein L27 (COG0211): AL705_RS07095 (WP_053962417.1, 87 aa)
- RpmB, Ribosomal protein L28 (COG0227): AL705_RS02235 (WP_053961625.1, 78 aa)
- RpmC, Ribosomal protein L29 (COG0255): AL705_RS02995 (WP_053961745.1, 76 aa)
- RpmD, Ribosomal protein L30/L7E (COG1841): AL705_RS02940 (WP_053961734.1, 61 aa)
- RpmE, Ribosomal protein L31 (COG0254): AL705_RS02230 (WP_053961624.1, 88 aa)
- RpmG, Ribosomal protein L33 (COG0267): AL705_RS02240 (WP_053961626.1, 54 aa)
- RpmH, Ribosomal protein L34 (COG0230): AL705_RS04620 (WP_053962697.1, 47 aa)
- RpmI, Ribosomal protein L35 (COG0291): AL705_RS08040 (WP_053962572.1, 63 aa)
- RpmJ, Ribosomal protein L36 (COG0257): AL705_RS06805 (WP_053962372.1, 40 aa)
Not found in this genome: RpmF (COG0333)
